Phytic acid biosynthesis (lipid-independent)

Organism: Zoysia japonica
Source: Plant Reactome R-ZJA-1119434; GO: obsolete myo-inositol hexakisphosphate biosynthetic process, lipid-independent (GO:0033548)

Inferred computationally, by protein orthology, from the curated rice pathway; names of forms and residue numbers follow that pathway's proteins.

Parent pathway: Phytic acid biosynthesis

Steps, following the curated links (steps without a link are placed after those that make their inputs):

Reaction 1: Conversion of InsP3 into InsP4
Reaction: I(3,4,6)P3 + ATP → I(3,4,5,6)P4 + ADP
Takes place in: cytosol
Catalyst: ITPK, inositol-1,3,4-trisphosphate 5-kinase activity (EC 2.7.1.159)
Where:
  I(3,4,6)P3 = 1D-myo-inositol 3,4,6-trisphosphate
  I(3,4,5,6)P4 = 1D-myo-inositol 3,4,5,6-tetrakisphosphate(8-)
  ITPK = any of Zjn_sc00013.1.g02940.1.sm.mkhc, Homologues of ITPK5, Zjn_sc00107.1.g00120.1.sm.mkhc
  Homologues of ITPK5 = any of Zjn_sc00017.1.g05630.1.sm.mk, Zjn_sc00064.1.g00370.1.sm.mk, Zjn_sc00059.1.g01420.1.am.mk, Zjn_sc01440.1.g00010.1.am.mk
Next: step 2

Reaction 2: Conversion of InsP4 into InsP5
Reaction: I(3,4,5,6)P4 + ATP → I(1,3,4,5,6)P5 + ADP
Takes place in: cytosol
Catalyst: ITPK, inositol-3,4,5,6-tetrakisphosphate 1-kinase activity (EC 2.7.1.134)
Where:
  I(1,3,4,5,6)P5 = myo-inositol 1,3,4,5,6-pentakisphosphate(10-)
Next: step 3

Reaction 3: Conversion of InsP5 to phytate
Reaction: I(1,3,4,5,6)P5 + ATP → IP6 + ADP
Takes place in: cytosol
Catalyst: Zjn_sc00017.1.g04470.1.sm.mkhc, inositol-1,2,3,4,6-pentakisphosphate 5-kinase activity (EC 2.7.1.140)
Where:
  IP6 = myo-inositol hexakisphosphate(12-)

Reaction 4: Conversion of Glu-6P into Inositol-3P
Reaction: Glc6P → I3P
Takes place in: cytosol
Catalyst: Homologues of MIPS1, inositol-3-phosphate synthase activity (EC 5.5.1.4)
Where:
  Glc6P = D-glucopyranose 6-phosphate
  I3P = 1D-myo-inositol 3-phosphate
  Homologues of MIPS1 = any of Zjn_sc00033.1.g00340.1.sm.mk, Zjn_sc00002.1.g11860.1.sm.mkhc
Next: step 5

Reaction 5: Conversion of Inositol-3P into InsP2
Reaction: I3P + ATP → I(3,4)P2 + ADP
Takes place in: cytosol
Catalyst: Homologues of 2-PGK, obsolete 2-phosphoglycerate kinase activity (EC 2.7.2)
Where:
  I(3,4)P2 = 1D-myo-inositol 3,4-bisphosphate
  Homologues of 2-PGK = any of Zjn_sc00084.1.g00110.1.sm.mkhc, Zjn_sc00066.1.g00720.1.sm.mkhc

Reaction 6: Conversion of Inositol-3P into Myo-Inositol
Reaction: I3P + H2O → Ins + Pi
Takes place in: cytosol
Catalyst: Homologues of IMP-1, inositol monophosphate 1-phosphatase activity (EC 3.1.3.25)
Where:
  Ins = myo-inositol
  Homologues of IMP-1 = any of Zjn_sc00045.1.g03280.1.am.mkhc, Zjn_sc00019.1.g00610.1.sm.mkhc

Participating genes (13): Zjn_sc00002.1.g11860.1.sm.mkhc, Zjn_sc00013.1.g02940.1.sm.mkhc, Zjn_sc00017.1.g04470.1.sm.mkhc, Zjn_sc00017.1.g05630.1.sm.mk, Zjn_sc00019.1.g00610.1.sm.mkhc, Zjn_sc00033.1.g00340.1.sm.mk, Zjn_sc00045.1.g03280.1.am.mkhc, Zjn_sc00059.1.g01420.1.am.mk, Zjn_sc00064.1.g00370.1.sm.mk, Zjn_sc00066.1.g00720.1.sm.mkhc, Zjn_sc00084.1.g00110.1.sm.mkhc, Zjn_sc00107.1.g00120.1.sm.mkhc, Zjn_sc01440.1.g00010.1.am.mk